Organism: Prasinoderma coloniale
Source: MapMan bin assignment (PLAZA 5.0)

Large subunit (1):
PRCOL_00000724

Small subunit (2):
PRCOL_00004007, PRCOL_00006137

MapMan bin: Nucleotide metabolism > deoxynucleotides > biosynthesis > ribonucleoside-diphosphate reductase heterodimer
Identifier: 6.3.1.1
Parent bin: Nucleotide metabolism > deoxynucleotides > biosynthesis
Child terms with annotated genes: Nucleotide metabolism > deoxynucleotides > biosynthesis > ribonucleoside-diphosphate reductase heterodimer > large subunit (1); Nucleotide metabolism > deoxynucleotides > biosynthesis > ribonucleoside-diphosphate reductase heterodimer > small subunit (2)
